Gluconeogenesis in Azospirillum lipoferum 4B

Class: Carbohydrate biosynthesis. Proteins placed by automatic annotation (unreviewed entries).

Member: phosphoenolpyruvate carboxykinase (GTP) (EC 4.1.1.32). Genes: pckG (AZOLI_2969, G7Z6V3)
  oxaloacetate + GTP = phosphoenolpyruvate + GDP + CO2 [RHEA:10388]
Member: fructose-bisphosphatase (EC 3.1.3.11). Genes: cbbF (AZOLI_p10720, G7ZAR6)
  beta-D-fructose 1,6-bisphosphate + H2O = beta-D-fructose 6-phosphate + phosphate [RHEA:11064]
Member: glucose-6-phosphate isomerase (EC 5.3.1.9). Genes: pgi (AZOLI_0602, G7Z3J5)
  alpha-D-glucose 6-phosphate = beta-D-fructose 6-phosphate [RHEA:11816]
Member: triose-phosphate isomerase (EC 5.3.1.1). Genes: tpiA (AZOLI_1222, G7Z4T6)
  D-glyceraldehyde 3-phosphate = dihydroxyacetone phosphate [RHEA:18585]
